Neisseria canis NCTC10296

Carbohydrate-active enzymes of this genome, by CAZy family (locus or protein name [GenBank protein]).
Taxonomy ID: 493
Lineage: cellular organisms; Bacteria; Pseudomonadati; Pseudomonadota; Betaproteobacteria; Neisseriales; Neisseriaceae; Neisseria
Glycoside Hydrolases (GH) in 11 proteins; GlycosylTransferases (GT) in 25 proteins; Carbohydrate Esterases (CE) in 2 proteins; Carbohydrate-Binding Modules (CBM) in 5 proteins

GH3
  NCTC10296_01230 (NagZ) [VEF01211.1]
GH20
  NCTC10296_01649 (StrH) [VEF02159.1]
  NCTC10296_00388 [VEE99534.1]
GH23
  NCTC10296_01804 (Slt_1) [VEF02460.1]
  NCTC10296_02253 [VEF03309.1]
  NCTC10296_02015 (Slt_2) [VEF02860.1]
GH23+CBM50+CBM50+CBM50
  NCTC10296_01852 (MltD) [VEF02548.1]
GH102
  NCTC10296_00653 (MltA) [VEF00035.1]
GH103
  NCTC10296_01529 (MltB) [VEF01924.1]
GHnc
  NCTC10296_00730 (RlpA) [VEF00189.1]
GT2
  NCTC10296_01286 (PgaC) [VEF01352.1]
  NCTC10296_01419 (WbbL) [VEF01705.1]
  NCTC10296_02190 [VEF03186.1]
GT2+GT102+GT103
  NCTC10296_01041 (KfoC) [VEF00805.1]
GT2+GT2
  NCTC10296_01646 (LgtF) [VEF02154.1]
GT2+GT4
  NCTC10296_00789 [VEF00308.1]
GT4
  NCTC10296_01417 [VEF01701.1]
  NCTC10296_00005 (PimB) [VEE98774.1]
GT9
  NCTC10296_02360 (RfaF) [VEF03520.1]
  NCTC10296_00146 (RfaQ) [VEE99057.1]
  NCTC10296_01036 [VEF00795.1]
  NCTC10296_00676 (RfaC) [VEF00081.1]
GT19
  NCTC10296_00142 (LpxB) [VEE99049.1]
GT28
  NCTC10296_00539 (MurG) [VEE99822.1]
GT30
  NCTC10296_00409 (WaaA) [VEE99574.1]
GT51
  NCTC10296_00097 (MrcA) [VEE98958.1]
  NCTC10296_00358 (MtgA) [VEE99474.1]
GT104
  NCTC10296_01493 [VEF01852.1]
GT107+GT107
  NCTC10296_00784 (Lipa_1) [VEF00298.1]
GT119
  NCTC10296_00540 (FtsW) [VEE99824.1]
  NCTC10296_01541 (MrdB) [VEF01948.1]
GTnc
  NCTC10296_01418 (CotsA) [VEF01703.1]
CE4+GH153
  NCTC10296_01285 (PgaB) (fragment) [VEF01349.1]
CE11
  NCTC10296_00665 (LpxC) [VEF00059.1]
CBM13
  NCTC10296_01631 [VEF02124.1]
CBM50
  NCTC10296_00965 (Nlpd_1) [VEF00653.1]
  NCTC10296_01721 (Nlpd_2) [VEF02296.1]
  NCTC10296_01389 (YgaU) [VEF01637.1]